Organism: Chara braunii
Source: MapMan bin assignment (PLAZA 5.0)

Genes assigned to this bin (1):
- CBR_g46787

MapMan bin: Cell cycle organisation > mitosis and meiosis > sister chromatid separation > cohesin loading > SCC2-SCC4 adherin complex > adherin (SCC4)
Identifier: 13.3.4.2.1.2
Parent bin: Cell cycle organisation > mitosis and meiosis > sister chromatid separation > cohesin loading > SCC2-SCC4 adherin complex
